Organism: Cohnella faecalis. Proteins placed by automatic annotation (unreviewed entries).

Sub-pathway: CoA from (R)-pantothenate
Step 1 of 5: pantothenate kinase (EC 2.7.1.33). Genes: coaX (D3H35_23465, A0A398CDS1)
  (R)-pantothenate + ATP = (R)-4'-phosphopantothenate + ADP + H(+) [RHEA:16373]
Step 3 of 5: phosphopantothenoylcysteine decarboxylase (EC 4.1.1.36); phosphopantothenate--cysteine ligase (CTP) (EC 6.3.2.5). Genes: coaBC (D3H35_07325, A0A398CQF1)
  N-[(R)-4-phosphopantothenoyl]-L-cysteine + H(+) = (R)-4'-phosphopantetheine + CO2 [RHEA:16793]
  (R)-4'-phosphopantothenate + L-cysteine + CTP = N-[(R)-4-phosphopantothenoyl]-L-cysteine + CMP + diphosphate + H(+) [RHEA:19397]
Step 4 of 5: pantetheine-phosphate adenylyltransferase (EC 2.7.7.3). Genes: coaD (D3H35_07660, A0A398CYY7)
  (R)-4'-phosphopantetheine + ATP + H(+) = 3'-dephospho-CoA + diphosphate [RHEA:19801]
Step 5 of 5: dephospho-CoA kinase (EC 2.7.1.24). Genes: coaE (D3H35_20110, A0A398CNT5)
  3'-dephospho-CoA + ATP = ADP + CoA + H(+) [RHEA:18245]

Pathway: coenzyme A biosynthesis (cofactor biosynthesis) in Cohnella faecalis.
